Organism: Lycium barbarum. Proteins placed by automatic annotation (unreviewed entries).

Other members. Genes: A0A126WZR9, A0A126X0B1

Pathway: protein ubiquitination (protein modification) in Lycium barbarum.
